Organism: Allorhizobium ampelinum S4, genome GCF_000016285.1 (Alphaproteobacteria); 8 of 13 orthologous groups of one pathway present.

- PanB, Ketopantoate hydroxymethyltransferase (COG0413; EC 2.1.2.11): AVI_RS11235 (WP_015916471.1, 274 aa)
- PanE, Ketopantoate reductase (COG1893; EC 1.1.1.169): AVI_RS18140 (WP_012653590.1, 333 aa)
- PanD, Aspartate 1-decarboxylase (COG0853; EC 4.1.1.11): AVI_RS23265 (WP_041699194.1, 141 aa)
- PanC, Pantothenate synthetase (pantoate--beta-alanine ligase, AMP-forming) (COG0414; EC 6.3.2.1): AVI_RS11230 (WP_015916470.1, 289 aa)
- CoaA, Pantothenate kinase (COG1072; EC 2.7.1.33): AVI_RS00180 (WP_012654531.1, 330 aa), AVI_RS21465 (WP_012654237.1, 211 aa)
- CoaBC, Phosphopantothenoylcysteine synthetase (COG0452; EC 4.1.1.36;EC 6.3.2.5): AVI_RS01575 (WP_012654791.1, 405 aa)
- CoaD, Phosphopantetheine adenylyltransferase (COG0669; EC 2.7.7.3): AVI_RS09590 (WP_015916166.1, 164 aa)
- CoaE, Dephospho-CoA kinase (COG0237; EC 2.7.1.24): AVI_RS00035 (WP_012654502.1, 195 aa)
Not found in this genome: GadA (COG0076), aPPS (COG1701), PanK (COG5146), PoK (COG1829), CAB4 (COG1019)

Pathway or system: Pantothenate/CoA biosynthesis.
